86105.3 (emmamglass/ProbioticsAndWomensHealth): Lipopolysaccharide biosynthesis
Organism: Candidatus Jidaibacter acanthamoebae
10 reactions and 12 genes.
The model file names no subsystems; reactions are grouped by the subsystem or pathway that their identifiers have in BiGG, VMH, KEGG or MetaCyc, so a group may be only a fragment of its pathway.
Gene identifiers with a prefix, such as eaa:I862_04635, appear to be sequence matches in KEGG and can belong to other species.

reaction | equation | compartment | EC | gene rule | PMID
rxn02405_c: CTP:3-deoxy-D-manno-octulosonate cytidylyltransferase | CTP + KDO → CMP-KDO + PPi + H+ | cytosol | 2.7.7.38 | eaa:I862_04635 | -
rxn03439_c: Cmp-3-Deoxy-D-Manno-Oct-2-Ulosonate:(Kdo)-Lipid Iva 3-Deoxy-D-Manno-Oct-2-Ulosonate Transferase | KDO-lipid IV(A) + CMP-KDO ⇌ kdo2-lipid iva + CMP + H+ | cytosol | 2.4.99.13 | eaa:I862_06165 or mcg:GL4_0971 | -
rxn20026_c: LAUROYLACYLTRAN-RXN | kdo2-lipid iva + Dodecanoyl-ACP ⇌ Lauroyl-KDO2-lipid IV(A) + ACP | cytosol | 2.3.1.-, 2.3.1.241 | eaa:I862_04000 | -
rxn06723_c: (3R)-3-Hydroxymyristoyl-[Acyl-Carrier Protein]:Udp-3-O-[(3R)-3-Hydroxymyristoyl]-Alpha-D-Glucosamine N-Acetyltransferase | UDP-2,3-bis(3-hydroxytetradecanoyl)glucosamine + ACP ⇌ UDP-3-O-(beta-hydroxymyristoyl)-D-glucosamine + HMA | cytosol | 2.3.1.191 | eaa:I862_07595 | -
rxn31098_c: LpxC deacetylase | H2O + UDP-3-O-(beta-hydroxymyristoyl)-N-acetylglucosamine ⇌ Acetate + UDP-3-O-(beta-hydroxymyristoyl)-D-glucosamine | cytosol | 3.5.1.108 | eaa:I862_06565 | -
rxn06729_c: (R)-3-Hydroxytetradecanoly-[Acyl-Carrier-Protein]:Udp-N-Acetyl-Glucosamine 3-O-(3-Hydroxytetradecanoyl)Transferase | UDP-N-acetylglucosamine + H+ + HMA ⇌ UDP-3-O-(beta-hydroxymyristoyl)-N-acetylglucosamine + ACP | cytosol | 2.3.1.129 | eaa:I862_07605 | -
rxn03182_c: Cmp-3-Deoxy-D-Manno-Oct-2-Ulosonate:Lipid Iva 3-Deoxy-D-Manno-Oct-2-Ulosonate Transferase | Lipid IV(A) + CMP-KDO ⇌ KDO-lipid IV(A) + CMP + H+ | cytosol | 2.4.99.12 | eaa:I862_06165 or mcg:GL4_0971 | -
rxn03159_c: Udp-2,3-Bis(3-Hydroxytetradecanoyl)Glucosamine:2,3-Bis-(3-Hydroxytetradecanoyl)-Alpha-D-Glucosaminyl-1-Phosphate 2,3-Bis(3-Hydroxytetradecanoyl)-Glucosaminyltransferase | Lipid X + UDP-2,3-bis(3-hydroxytetradecanoyl)glucosamine ⇌ Lipid A disaccharide + UDP | cytosol | 2.4.1.182 | eaa:I862_05040 or hmc:HYPMC_2860 or bacc:BRDCF_p905 | -
rxn27286_c: Lipid-A 4'-Kinase | ATP + Lipid A disaccharide ⇌ ADP + H+ + Lipid IV(A) | cytosol | 2.7.1.130 | eaa:I862_06170 | -
rxn32365_c: 2-Dehydro-3-deoxy-D-octonate-8-phosphate | H2O + Phosphoenolpyruvate + D-Arabinose5-phosphate → 3-Deoxy-D-manno-octulosonate8-phosphate + Phosphate | cytosol | 2.5.1.55, 4.1.2.16 | eaa:I862_01500 | -

Genes: eaa:I862_07595, eaa:I862_04635, eaa:I862_06165, mcg:GL4_0971, eaa:I862_05040, hmc:HYPMC_2860, bacc:BRDCF_p905, eaa:I862_07605, eaa:I862_06565, eaa:I862_04000, eaa:I862_06170, eaa:I862_01500